AGORA2 Staphylococcus epidermidis NIHLM039: Inositol phosphate metabolism
Organism: Staphylococcus epidermidis NIHLM039
6 reactions and 5 genes.

- ATP + myo-inositol 1,3,4,6-tetrakisphosphate(8-) -> ADP + H+ + myo-inositol 1,3,4,5,6-pentakisphosphate(10-) in the cytosol. ATP:1D-Myo-Inositol-1, 3, 4, 6-Tetrakisphosphate 5-Phosphotransferase (EC 2.7.1.140), encoded by WP_002489009.1 or HMPREF9985_RS03920. Rhea 12720; KEGG R03478.
- H2O + myo-inositol hexakisphosphate(12-) <-> myo-inositol 1,3,4,5,6-pentakisphosphate(10-) + phosphate in the cytosol. myo-Inositol-hexakisphosphate 6-phosphohydrolase, encoded by HMPREF9985_RS09350.
- H2O + 1D-myo-inositol 1-phosphate(2-) -> myo-inositol + phosphate in the cytosol. Myo-Inositol 1-Phosphatase (EC 3.1.3.25), encoded by HMPREF9985_RS06520. Rhea 27673; KEGG R01185; MetaNetX MNXR101570.
- H2O + 1D-myo-inositol 3-phosphate(2-) -> myo-inositol + phosphate in the cytosol. Myo-Inositol 3-Phosphatase (EC 3.1.3.25), encoded by HMPREF9985_RS06520. Rhea 30742; KEGG R01187; MetaNetX MNXR101574.
- H2O + 1D-myo-inositol 4-phosphate(2-) -> myo-inositol + phosphate in the cytosol. Myo-Inositol 4-Phosphatase (EC 3.1.3.25), encoded by HMPREF9985_RS06520. Rhea 30738; KEGG R01186; MetaNetX MNXR101579.
- ATP + 1-phosphatidyl-1D-myo-inositol 4-phosphate(3-) <-> ADP + H+ + phosphatidylinositol 4,5-bisphosphate in the cytosol. ATP:1-phosphatidyl-1D-myo-inositol-4-phosphate 5-phosphotransferase, encoded by WP_002485736.1.